A KEGG organism pathway
Organism: Saccoglossus kowalevskii (acorn worm) (Eukaryotes > Animals > other Deuterostomes > Hemichordates)
The steps and any description are KEGG's general ones. This genome's genes are matched to them by orthology.

## Genes
100313577: claudin-like protein [K06087]
100329064: ZO-1-like protein [K05701]
100329034: integrin alpha [K06485]
102806714: laminin subunit alpha-like [K06240]
100366888: collagen alpha-2(IV) chain-like [K06237]
100368399: collagen alpha-1(IV) chain-like [K06237]
102808460: kazrin-like [K28344]
100369068: protein-glutamine gamma-glutamyltransferase K-like [K05619; EC 2.3.2.13]
100370181: hemocyte protein-glutamine gamma-glutamyltransferase-like [K05619; EC 2.3.2.13]
100378777: protein-glutamine gamma-glutamyltransferase K-like [K05619; EC 2.3.2.13]
100378924: protein-glutamine gamma-glutamyltransferase K-like [K05619; EC 2.3.2.13]
102806736: protein-glutamine gamma-glutamyltransferase K-like [K05619; EC 2.3.2.13]
102807176: loricrin-like [K10385]
100373013: elongation of very long chain fatty acids protein 4-like [K10249; EC 2.3.1.199]
100375515: elongation of very long chain fatty acids protein 4-like [K10249; EC 2.3.1.199]
100377822: elongation of very long chain fatty acids protein 4-like [K10249; EC 2.3.1.199]
100372265: long-chain fatty acid transport protein 1-like [K08745; EC 6.2.1.-]
100370904: serine palmitoyltransferase 2-like [K00654; EC 2.3.1.50]
100372650: serine palmitoyltransferase 1-like [K00654; EC 2.3.1.50]
100374924: serine palmitoyltransferase 2-like [K00654; EC 2.3.1.50]
100378518: serine palmitoyltransferase 2-like [K00654; EC 2.3.1.50]
100378666: serine palmitoyltransferase 2-like [K00654; EC 2.3.1.50]
100368090: 3-ketodihydrosphingosine reductase-like [K04708; EC 1.1.1.102]
100376675: 1-acylglycerol-3-phosphate O-acyltransferase ABHD5-like [K13699; EC 2.3.1.51]
100368981: ceramide glucosyltransferase-like [K00720; EC 2.4.1.80]
100373334: ceramide glucosyltransferase-like [K00720; EC 2.4.1.80]
102800460: transmembrane protein 79-like [K28333]
102800576: transmembrane protein 79-like [K28333]
102806734: transmembrane protein 79-like [K28333]
100367532: bifunctional epoxide hydrolase 2-like [K08726; EC 3.3.2.10, 3.1.3.76]
100376918: glucosylceramidase-like [K01201; EC 3.2.1.45]
100374800: non-lysosomal glucosylceramidase-like [K17108; EC 3.2.1.45]
100374420: serine/threonine-protein phosphatase 2A catalytic subunit beta isoform-like [K04382; EC 3.1.3.16]
PPP2R1A (100369726): protein phosphatase 2, regulatory subunit A, alpha [K03456]
100368805: serine/threonine-protein phosphatase 2A 55 kDa regulatory subunit B alpha isoform-like [K04354]
100375527: serine/threonine-protein phosphatase 2A regulatory subunit B'' subunit alpha-like [K11583]
100377701: serine/threonine-protein phosphatase 2A regulatory subunit B'' subunit gamma-like [K11583]
100367657: serine/threonine-protein phosphatase 2A 56 kDa regulatory subunit epsilon isoform-like [K11584]
PPP2R5D (100373753): protein phosphatase 2, regulatory subunit B', delta [K11584]
100366895: furin-1-like [K01349; EC 3.4.21.75]
100376687: PC3-like endoprotease variant B-like [K01349; EC 3.4.21.75]
100366428: tolloid-like protein 2-like [K08670; EC 3.4.21.109]
100367524: low-density lipoprotein receptor-related protein 2-like [K08670; EC 3.4.21.109]
100370651: suppressor of tumorigenicity 14 protein-like [K08670; EC 3.4.21.109]
100373316: uncharacterized LOC100373316 [K08670; EC 3.4.21.109]
100373818: protein-arginine deiminase type-1-like [K01481; EC 3.5.3.15]
102800884: protein-arginine deiminase type-3-like [K01481; EC 3.5.3.15]
100366618: bleomycin hydrolase-like [K01372; EC 3.4.22.40]
HAL (100371442): histidine ammonia-lyase [K01745; EC 4.3.1.3]
102802184: histidine ammonia-lyase-like [K01745; EC 4.3.1.3]
102803445: histidine ammonia-lyase-like [K01745; EC 4.3.1.3]
102808174: histidine ammonia-lyase-like [K01745; EC 4.3.1.3]

This pathway is Cornified envelope formation - Saccoglossus kowalevskii (acorn worm).
KEGG pathway sko04382
Class: Organismal Systems > Development and regeneration
